Fanconi anemia pathway - Tinamus guttatus (white-throated tinamou)
KEGG pathway tgt03460
Organism: Tinamus guttatus (white-throated tinamou) (Eukaryotes > Animals > Birds > Palaeognathae)
Projected from a reference pathway through KEGG orthologs, so not all of it need apply to this organism.
Only part of this genome's gene assignments is listed here.
Class: Genetic Information Processing > Replication and repair

[Interactions and regulation (reference wiring, genes placed by orthology)]
  The complex of ATRIP + ATR phosphorylates FANCA, FANCG and FANCI.
  The complex of USP1 + WDR48 inhibits FANCL.
  FAAP24 binds TELO2.
  TELO2 activates ATR.
  ATR phosphorylates BRCA1.
  The complex of FANCG + FANCL + FANCA + FANCB + UBE2T + CENPS + FANCC + FAAP24 + HES1 + FANCF ubiquitinates FANCI and FANCD2.
  FANCD2 activates BRCA2 and FAN1.
  BRCA2 activates RAD51.
  FAN1 activates the complex of MLH1 + PMS2.
  The complex of BLM + RMI1 + TOP3A/TOP3B binds RPA1/RPA2/RPA3.
  BRIP1 binds the complex of PALB2 + BRCA2.
  BRIP1 activates the complex of MLH1 + PMS2.
  The complex of PALB2 + BRCA2 activates RAD51C.

[Genes]
  REV3L (104569811): DNA polymerase zeta catalytic subunit [K02350; EC 2.7.7.7]
  TOP3A (104566234): DNA topoisomerase 3-alpha [K03165; EC 5.6.2.1]
  TOP3B (104573489): DNA topoisomerase 3-beta-1 [K03165; EC 5.6.2.1]
  POLH (104576219): LOW QUALITY PROTEIN: DNA polymerase eta [K03509; EC 2.7.7.7]
  POLI (104575644): DNA polymerase iota [K03510; EC 2.7.7.7]
  POLK (104567555): DNA polymerase kappa [K03511; EC 2.7.7.7]
  REV1 (104575320): DNA repair protein REV1 [K03515; EC 2.7.7.-]
  RAD51 (104568707): DNA repair protein RAD51 [K04482]
  HES1 (104579187): LOW QUALITY PROTEIN: transcription factor HES-1 [K06054]
  ATR (104571279): LOW QUALITY PROTEIN: serine/threonine-protein kinase ATR [K06640; EC 2.7.11.1]
  RPA1 (104580933): replication protein A 70 kDa DNA-binding subunit [K07466]
  MLH1 (104576410): DNA mismatch repair protein MLH1 [K08734]
  BRCA2 (104578740): breast cancer 2 susceptibility protein [K08775]
  BRCA1 (104576611): breast cancer type 1 susceptibility protein [K10605; EC 2.3.2.27]
  FANCL (104567978): E3 ubiquitin-protein ligase FANCL [K10606; EC 2.3.2.27]
  RPA2 (104575746): replication protein A 32 kDa subunit [K10739]
  RPA3 (104580849): replication protein A 14 kDa subunit [K10740]
  ERCC4 (104581177): DNA excision repair protein ERCC-4 [K10848; EC 3.1.-.-]
  PMS2 (104575888): DNA mismatch repair protein PMS2 [K10858]
  RAD51C (104568874): RAD51-like protein 2 [K10870]
  FANCA (104565467): fanconi anemia group A protein [K10888]
  FANCB (104568869): fanconi anemia group B protein [K10889]
  FANCC (104566508): fanconi anemia group C protein [K10890]
  FANCD2 (104576716): fanconi anemia group D2 protein [K10891]
  FANCF (104574236): fanconi anemia group F protein [K10893]
  FANCG (104567192): fanconi anemia group G protein [K10894]
  FANCI (104572362): fanconi anemia group I protein [K10895]
  PALB2 (104569282): partner and localizer of BRCA2 [K10897]
  FAAP24 (104569340): fanconi anemia-associated protein [K10898]
  BLM (104570265): Bloom syndrome protein [K10901; EC 5.6.2.4]
  ATRIP (104565593): ATR interacting protein [K10905]
  RMI1 (104572623): RecQ-mediated genome instability protein 1 [K10990]
  TELO2 (104578722): telomere length regulation protein [K11137]
  CENPS (104573813): centromere protein S [K11511]
  USP1 (104577106): ubiquitin carboxyl-terminal hydrolase 1 [K11832; EC 3.4.19.12]
  UBE2T (104576856): ubiquitin-conjugating enzyme E2 T [K13960; EC 2.3.2.23]
  WDR48 (104569135): WD repeat-containing protein 48 [K15361]
  BRIP1 (104575241): Fanconi anemia group J protein [K15362; EC 5.6.2.3]
  FAN1 (104580232): fanconi-associated nuclease 1 [K15363; EC 3.1.21.-, 3.1.4.1]
  POLN (104580711): DNA polymerase nu [K16618; EC 2.7.7.7]
